Methane metabolism in Faecalibacillus intestinalis
Subsystem of 1982626.4 (emmamglass/ProbioticsAndWomensHealth), a genome-scale metabolic model of Faecalibacillus intestinalis. It holds 8 reactions and 15 genes.
The model file names no subsystems; reactions are grouped by the subsystem or pathway that their identifiers have in BiGG, VMH, KEGG or MetaCyc, so a group may be only a fragment of its pathway.
Identifiers like dsa:Desal_0380 are KEGG genes, often of other species, which seem to stand in for this genome's matching genes.

1. rxn07849, EC 1.2.99.5
   Formylmethanofuran + H2O <-> Formate + Methanofuran  (cytosol)
   Genes: dsa:Desal_0380

2. S-FORMYLGLUTATHIONE-HYDROLASE-RXN, EC 3.1.2.12
   S-Formylglutathione + H2O <-> GSH + Formate + H+  (cytosol)
   Genes: pgi:PG_0425

3. Formate dehydrogenase (NADP+), EC 1.17.1.10, 1.2.1.43
   NADP + Formate -> NADPH + CO2  (cytosol)
   Genes: sus:Acid_3510 or psel:GM415_12865

4. Fructose-Bisphosphate Aldolase, Putative, EC 4.1.2.13
   Glycerone-phosphate + Glyceraldehyde3-phosphate <-> D-fructose-1,6-bisphosphate  (cytosol)
   Genes: erm:EYR00_01705

5. Phosphofructokinase, EC 2.7.1.11
   ATP + D-fructose-6-phosphate <-> ADP + H+ + D-fructose-1,6-bisphosphate  (cytosol)
   Genes: erm:EYR00_14825 or erm:EYR00_04525 or ebm:SG0102_16270 or erm:EYR00_05475 or erm:EYR00_04940

6. 5,10-methylenetetrahydromethanopterin:glycine hydroxymethyltransferase, EC 2.1.2.-, 2.1.2.1
   H4MPT + L-Serine <-> 5,10-Methylenetetrahydromethanopterin + H2O + Glycine  (cytosol)
   Genes: emt:CPZ25_004365 or erm:EYR00_00575

7. D-Arabino-Hex-3-Ulose-6-Phosphate Isomerase, EC 5.3.1.27
   D-arabino-6-Phospho-hex-3-ulose <-> D-fructose-6-phosphate  (cytosol)
   Genes: msub:BK009_10325 or meb:Abm4_0150

8. Hydrogen:Coenzyme F420 Oxidoreductase, EC 1.12.98.1
   Coenzyme F420 + H+ + H2 <-> Reduced coenzyme F420  (cytosol)
   Genes: mok:Metok_0606

Genes: dsa:Desal_0380, erm:EYR00_01705, erm:EYR00_14825, erm:EYR00_04525, ebm:SG0102_16270, erm:EYR00_05475, erm:EYR00_04940, pgi:PG_0425, emt:CPZ25_004365, erm:EYR00_00575, msub:BK009_10325, meb:Abm4_0150, mok:Metok_0606, sus:Acid_3510, psel:GM415_12865